# Solute transport > carrier-mediated transport > APC superfamily > SulP family

Organism: Triticum turgidum
Source: MapMan bin assignment (PLAZA 5.0)

Solute transport > carrier-mediated transport > APC superfamily > SulP family > sulfate transporter (SULTR) (22):
TRITD6Bv1G171900, TRITD2Av1G273870, TRITD4Bv1G165010, TRITD7Bv1G210460, TRITD4Av1G009550, TRITD3Av1G187350, TRITD4Bv1G157680, TRITD5Av1G124080, TRITD4Av1G015890, TRITD5Av1G144960, TRITD6Av1G100790, TRITD5Av1G160650, TRITD7Av1G025830, TRITD3Bv1G170350, TRITD5Bv1G135630, TRITD6Av1G182150, TRITD4Av1G015910, Sultr1.1, TRITD4Av1G234520, TRITD2Bv1G237240, TRITD5Bv1G102400, TRITD7Av1G260730

Solute transport > carrier-mediated transport > APC superfamily > SulP family > molybdate transporter (MOT) (5):
TRITD2Av1G269780, TRITD2Bv1G233180, TRITD7Av1G174800, TRITD2Bv1G233320, TRITD2Av1G270180

Identifier: 24.2.3.1
Parent bin: Solute transport > carrier-mediated transport > APC superfamily
Child terms with annotated genes: Solute transport > carrier-mediated transport > APC superfamily > SulP family > sulfate transporter (SULTR) (22); Solute transport > carrier-mediated transport > APC superfamily > SulP family > molybdate transporter (MOT) (5)
